EMBL GEMs Psychroflexus salarius DSM 25661: Pentose phosphate pathway
Organism: Psychroflexus salarius DSM 25661
7 reactions and 7 genes.
The model file names no subsystems; reactions are grouped by the subsystem or pathway that their identifiers have in BiGG, VMH, KEGG or MetaCyc, so a group may be only a fragment of its pathway.

reaction | equation | compartment | EC | gene rule | PMID
RPI: Ribose-5-phosphate isomerase | Alpha-D-Ribose 5-phosphate <=> D-Ribulose 5-phosphate | cytosol | 5.3.1.6 | WP_073192579.1 | -
RPE: Ribulose 5-phosphate 3-epimerase | D-Ribulose 5-phosphate <=> D-Xylulose 5-phosphate | cytosol | 5.1.3.1 | WP_073192992.1 | -
TKT1: Transketolase | Alpha-D-Ribose 5-phosphate + D-Xylulose 5-phosphate <=> Glyceraldehyde 3-phosphate + Sedoheptulose 7-phosphate | cytosol | 2.2.1.1 | WP_073193298.1 and WP_073193299.1 | -
TALA: Transaldolase | Glyceraldehyde 3-phosphate + Sedoheptulose 7-phosphate <=> D-Erythrose 4-phosphate + D-Fructose 6-phosphate | cytosol | 2.2.1.2 | WP_073191575.1 | -
FBA3: Sedoheptulose 1,7-bisphosphate D-glyceraldehyde-3-phosphate-lyase | Sedoheptulose 1,7-bisphosphate <=> Dihydroxyacetone phosphate + D-Erythrose 4-phosphate | cytosol | 4.1.2.13 | WP_073193051.1 | -
TKT2: Transketolase | D-Erythrose 4-phosphate + D-Xylulose 5-phosphate <=> D-Fructose 6-phosphate + Glyceraldehyde 3-phosphate | cytosol | 2.2.1.1 | WP_073193298.1 and WP_073193299.1 | -
PFK_3: Phosphofructokinase (s7p) | ATP + Sedoheptulose 7-phosphate => ADP + H+ + Sedoheptulose 1,7-bisphosphate | cytosol | 2.7.1.11 | WP_073191237.1 | -